A KEGG organism pathway
Organism: Chlorobium limicola (Prokaryotes > Bacteria > Chlorobiota > Chlorobium)
The steps and any description are KEGG's general ones. This genome's genes are matched to them by orthology.

## Genes
* Clim_1272: peptidase M15D vanX D-ala-D-ala dipeptidase [K08641; EC 3.4.13.22]
* Clim_1529: D-alanine/D-alanine ligase [K01921; EC 6.3.2.4]
* Clim_2128: alanine racemase [K01775; EC 5.1.1.1]
* Clim_2506: UDP-N-acetylmuramoylalanyl-D-glutamyl-2,6-diaminopimelate/D-alanyl-D-alanyl ligase [K01929; EC 6.3.2.10]
* Clim_2505: phospho-N-acetylmuramoyl-pentapeptide-transferase [K01000; EC 2.7.8.13]
* Clim_2502: UDP-N-acetylglucosamine--N-acetylmuramyl-(pentapeptide) pyrophosphoryl-undecaprenol N-acetylglucosamine transferase [K02563; EC 2.4.1.227]

This pathway is Vancomycin resistance - Chlorobium limicola.
KEGG pathway cli01502
Class: Human Diseases > Drug resistance: antimicrobial
